Organism: Paracoccus denitrificans PD1222. Proteins placed by automatic annotation (unreviewed entries).

Sub-pathway: 3-deoxy-D-manno-octulosonate from D-ribulose 5-phosphate
Step 2 of 3: 3-deoxy-8-phosphooctulonate synthase (EC 2.5.1.55). Genes: kdsA (Pden_1233, A1B1E4)
  D-arabinose 5-phosphate + phosphoenolpyruvate + H2O = 3-deoxy-alpha-D-manno-2-octulosonate-8-phosphate + phosphate [RHEA:14053]

Pathway: 3-deoxy-D-manno-octulosonate biosynthesis (carbohydrate biosynthesis) in Paracoccus denitrificans PD1222.
